Vesicle trafficking > post-Golgi trafficking > clathrin coated vesicle (CCV) machinery > TPLATE cargo co-adaptor complex > component TWD40
Zostera marina, MapMan bin assignment (PLAZA 5.0)

Identifier: 22.3.1.7.4
Parent bin: Vesicle trafficking > post-Golgi trafficking > clathrin coated vesicle (CCV) machinery > TPLATE cargo co-adaptor complex

Genes assigned to this bin (3):
- Zosma03g34690
- Zosma03g34700
- Zosma05g13900
